Organism: Mus musculus (translated from human by orthology)
Evidence: text mining, prediction, high-throughput screens or automatic expansion of pathway diagrams; not curated as such by hand

Text-mined or predicted regulation:
- Transcription factors without a cited paper, each regulates transcription of [this gene product]: Ctcf, E2f4, Egr1, Esr1, Ets1, Foxa1, Mitf, Stat1, Tfap2c [PAZAR, DoRothEA confidence D]; Kmt2a [ReMap, DoRothEA confidence D]; Nrf1 [ENCODE-proximal]

Target: Papola
Identifier: Q61183
Protein name: Poly(A) polymerase alpha